Proline degradation

Organism: Cucumis melo
Source: Plant Reactome R-CML-1119337; GO: L-proline catabolic process (GO:0006562)

Inferred computationally, by protein orthology, from the curated rice pathway; names of forms and residue numbers follow that pathway's proteins.

Parent pathway: Amino acid catabolism

Steps in order:

Reaction 1: Proline dehydrogenase
Inputs: FAD + L-Pro
Outputs: FADH2 + 1PYR-5COOH
Location: mitochondrial matrix
Catalysed by: LOC103498577, proline dehydrogenase activity (EC 1.5.5.2)
Where:
  L-Pro = L-proline zwitterion
  1PYR-5COOH = (S)-1-pyrroline-5-carboxylate
Next: step 2

Reaction 2: 1-pyrroline-5-carboxylate dehydrogenase
Inputs: H2O + 1PYR-5COOH [mitochondrial matrix] + NAD+ [mitochondrial matrix]
Outputs: NADH [mitochondrial matrix] + L-Glu [mitochondrial matrix]
Catalysed by: Aldehyde dehydrogenase [mitochondrial matrix], L-glutamate gamma-semialdehyde dehydrogenase (NAD+) activity (EC 1.2.1.88)
Where:
  L-Glu = L-glutamate(1-)
  Aldehyde dehydrogenase = any of MELO3C024345.2, LOC103493917, LOC103496279

Members (4): LOC103493917, LOC103496279, LOC103498577, MELO3C024345.2